MapMan bin: Solute transport > carrier-mediated transport > MOP superfamily > MATE family > metal-citrate complex transporter (FRD)
Species: Petunia axillaris
Database: MapMan bin assignment (PLAZA 5.0)
Identifier: 24.2.4.1.3
Parent bin: Solute transport > carrier-mediated transport > MOP superfamily > MATE family

Genes assigned to this bin (6):
Peaxi162Scf00004g02330, Peaxi162Scf00953g00001, Peaxi162Scf00009g01232, Peaxi162Scf01089g00028, Peaxi162Scf00362g00261, Peaxi162Scf00580g00420
